UDP-N-acetyl-alpha-D-glucosamine biosynthesis in Hazenella coriacea

Class: Nucleotide-sugar biosynthesis. Proteins placed by automatic annotation (unreviewed entries).

Sub-pathway: UDP-N-acetyl-alpha-D-glucosamine from N-acetyl-alpha-D-glucosamine 1-phosphate
Step 1 of 1: UDP-N-acetylglucosamine diphosphorylase (EC 2.7.7.23); glucosamine-1-phosphate N-acetyltransferase (EC 2.3.1.157). Genes: glmU (EDD58_104169, A0A4R3L5J7)
  N-acetyl-alpha-D-glucosamine 1-phosphate + UTP + H(+) = UDP-N-acetyl-alpha-D-glucosamine + diphosphate [RHEA:13509]
  alpha-D-glucosamine 1-phosphate + acetyl-CoA = N-acetyl-alpha-D-glucosamine 1-phosphate + CoA + H(+) [RHEA:13725]
